Pathway: Tryptophan metabolism - Sneathia vaginalis
KEGG pathway sns00380
Organism: Sneathia vaginalis (Prokaryotes > Bacteria > Fusobacteriota > Sneathia)
The steps and any description are KEGG's general ones. This genome's genes are matched to them by orthology.
Class: Metabolism > Amino acid metabolism

Reactions
* 2-Oxoadipate => Glutaryl-CoA. 2-Oxoadipate + CoA + NAD+ <=> Glutaryl-CoA + CO2 + NADH + H+ (R01933, EC 1.2.1.-). Catalysed by dihydrolipoyl dehydrogenase: VC03_00880.
* Acetoacetyl-CoA => Acetyl-CoA. 2 Acetyl-CoA <=> CoA + Acetoacetyl-CoA (R00238, EC 2.3.1.9). Catalysed by acetyl-CoA C-acetyltransferase: VC03_01120.
